A KEGG organism pathway
Organism: Marinobacter sp. JH2 (Prokaryotes > Bacteria > other Gammaproteobacteria > Marinobacter)
Derived from the reference map by orthology, which does not show that the pathway is active here.

Reaction sequence 1:
(1) Phosphoenolpyruvate + D-Erythrose 4-phosphate => 2-Dehydro-3-deoxy-D-arabino-heptonate 7-phosphate. Phosphoenolpyruvate + D-Erythrose 4-phosphate + H2O <=> 2-Dehydro-3-deoxy-D-arabino-heptonate 7-phosphate + Orthophosphate (R01826, EC 2.5.1.54). Catalysed by 3-deoxy-7-phosphoheptulonate synthase: aroF_1 (MARI_12180), aroF_3 (MARI_31700); 3-deoxy-7-phosphoheptulonate synthase: aroF_2 (MARI_15710).
(2) 2-Dehydro-3-deoxy-D-arabino-heptonate 7-phosphate => 3-Dehydroquinate. 2-Dehydro-3-deoxy-D-arabino-heptonate 7-phosphate <=> 3-Dehydroquinate + Orthophosphate (R03083, EC 4.2.3.4). Catalysed by 3-dehydroquinate synthase: aroB (MARI_22250).
(3) 3-Dehydroquinate <=> 3-Dehydroshikimate. 3-Dehydroquinate <=> 3-Dehydroshikimate + H2O (R03084, EC 4.2.1.10). Catalysed by 3-dehydroquinate dehydratase II: aroQ1 (MARI_32060).
(4) 3-Dehydroshikimate <=> Shikimate. Shikimate + NADP+ <=> 3-Dehydroshikimate + NADPH + H+ (R02413, EC 1.1.1.25). Catalysed by shikimate dehydrogenase: aroE (MARI_27500).
(5) Shikimate => Shikimate 3-phosphate. ATP + Shikimate <=> ADP + Shikimate 3-phosphate (R02412, EC 2.7.1.71). Catalysed by shikimate kinase: aroK_1 (MARI_05820), aroK_2 (MARI_22260).
(6) Shikimate 3-phosphate <=> 5-O-(1-Carboxyvinyl)-3-phosphoshikimate. Phosphoenolpyruvate + Shikimate 3-phosphate <=> Orthophosphate + 5-O-(1-Carboxyvinyl)-3-phosphoshikimate (R03460, EC 2.5.1.19). Catalysed by cyclohexadieny/prephenate dehydrogenase / 3-phosphoshikimate 1-carboxyvinyltransferase: aroA (MARI_07930).
(7) 5-O-(1-Carboxyvinyl)-3-phosphoshikimate => Chorismate. 5-O-(1-Carboxyvinyl)-3-phosphoshikimate <=> Chorismate + Orthophosphate (R01714, EC 4.2.3.5). Catalysed by chorismate synthase: aroC (MARI_12410).

Reaction sequence 2:
(1) Chorismate => Anthranilate. Chorismate + Ammonia <=> Anthranilate + Pyruvate + H2O (R00985, EC 4.1.3.27). Catalysed by anthranilate synthase component I: trpE (MARI_31470); anthranilate synthase component II: trpG (MARI_31260). Alternatively: Chorismate + L-Glutamine <=> Anthranilate + Pyruvate + L-Glutamate (R00986, EC 4.1.3.27). Catalysed by anthranilate synthase component I: trpE; anthranilate synthase component II: trpG.
(2) Anthranilate <=> N-(5-Phospho-D-ribosyl)anthranilate. N-(5-Phospho-D-ribosyl)anthranilate + Diphosphate <=> Anthranilate + 5-Phospho-alpha-D-ribose 1-diphosphate (R01073, EC 2.4.2.18). Catalysed by anthranilate phosphoribosyltransferase: trpD (MARI_31250).
(3) N-(5-Phospho-D-ribosyl)anthranilate <=> 1-(2-Carboxyphenylamino)-1-deoxy-D-ribulose 5-phosphate (R03509, EC 5.3.1.24). Catalysed by phosphoribosylanthranilate isomerase: trpF (MARI_12320).
(4) 1-(2-Carboxyphenylamino)-1-deoxy-D-ribulose 5-phosphate <=> Indoleglycerol phosphate. 1-(2-Carboxyphenylamino)-1-deoxy-D-ribulose 5-phosphate <=> Indoleglycerol phosphate + CO2 + H2O (R03508, EC 4.1.1.48). Catalysed by indole-3-glycerol phosphate synthase: trpC (MARI_31240).
(5) Indoleglycerol phosphate <=> L-Tryptophan. L-Serine + Indoleglycerol phosphate <=> L-Tryptophan + D-Glyceraldehyde 3-phosphate + H2O (R02722, EC 4.2.1.20). Catalysed by tryptophan synthase alpha chain: trpA (MARI_12300); tryptophan synthase beta chain: trpB (MARI_12310).

Reaction sequence 3 (genes listed for only part of it):
(1) Chorismate <=> Prephenate (R01715, EC 5.4.99.5). Catalysed by chorismate mutase / prephenate dehydratase: pheA (MARI_07910).
(2) Prephenate => L-Arogenate. Reaction R01731. No gene is listed for this step.
(3) L-Arogenate => L-Tyrosine. L-Arogenate + NAD+ <=> L-Tyrosine + CO2 + NADH + H+ (R00732, EC 1.3.1.43). Catalysed by cyclohexadieny/prephenate dehydrogenase / 3-phosphoshikimate 1-carboxyvinyltransferase: aroA.

Further reactions:
  Prephenate => Phenylpyruvate. Prephenate <=> Phenylpyruvate + H2O + CO2 (R01373, EC 4.2.1.51). Catalysed by chorismate mutase / prephenate dehydratase: pheA.
  Phenylpyruvate <=> L-Phenylalanine. L-Phenylalanine + 2-Oxoglutarate <=> Phenylpyruvate + L-Glutamate (R00694, EC 2.6.1.1, 2.6.1.9). Catalysed by aspartate aminotransferase: MARI_08010, MARI_31630; histidinol-phosphate aminotransferase: hisC_1 (MARI_04050), hisC_2 (MARI_07920).
  Prephenate <=> 3-(4-Hydroxyphenyl)pyruvate. Prephenate + NAD+ <=> 3-(4-Hydroxyphenyl)pyruvate + CO2 + NADH + H+ (R01728, EC 1.3.1.12). Catalysed by cyclohexadieny/prephenate dehydrogenase / 3-phosphoshikimate 1-carboxyvinyltransferase: aroA.
  3-(4-Hydroxyphenyl)pyruvate <=> L-Tyrosine. L-Tyrosine + 2-Oxoglutarate <=> 3-(4-Hydroxyphenyl)pyruvate + L-Glutamate (R00734, EC 2.6.1.1, 2.6.1.9). Catalysed by aspartate aminotransferase: MARI_08010, MARI_31630; histidinol-phosphate aminotransferase: hisC_1, hisC_2.
  L-Arogenate => L-Phenylalanine. L-Arogenate <=> L-Phenylalanine + H2O + CO2 (R00691, EC 4.2.1.51). Catalysed by chorismate mutase / prephenate dehydratase: pheA.
  Indoleglycerol phosphate <=> Indole. Indoleglycerol phosphate <=> Indole + D-Glyceraldehyde 3-phosphate (R02340, EC 4.2.1.20). Catalysed by tryptophan synthase alpha chain: trpA; tryptophan synthase beta chain: trpB.
  Indole => L-Tryptophan. L-Serine + Indole <=> L-Tryptophan + H2O (R00674, EC 4.2.1.20). Catalysed by tryptophan synthase alpha chain: trpA; tryptophan synthase beta chain: trpB.

The pathway described above: Phenylalanine, tyrosine and tryptophan biosynthesis - Marinobacter sp. JH2
KEGG pathway marj00400
Class: Metabolism > Amino acid metabolism

Modules complete in this genome:
  Shikimate pathway, phosphoenolpyruvate + erythrose-4P => chorismate (M00022)
  Tryptophan biosynthesis, chorismate => tryptophan (M00023)
